IMP biosynthesis via de novo pathway in Clostridium isatidis

Class: Purine metabolism. Proteins placed by automatic annotation (unreviewed entries).

Sub-pathway: IMP from 5-formamido-1-(5-phospho-D-ribosyl)imidazole-4-carboxamide
Step 1 of 1: IMP cyclohydrolase (EC 3.5.4.10); phosphoribosylaminoimidazolecarboxamide formyltransferase (EC 2.1.2.3). Genes: purH (BEN51_04375, A0A343JG00)
  IMP + H2O = 5-formamido-1-(5-phospho-D-ribosyl)imidazole-4-carboxamide [RHEA:18445]
  (6R)-10-formyltetrahydrofolate + 5-amino-1-(5-phospho-beta-D-ribosyl)imidazole-4-carboxamide = 5-formamido-1-(5-phospho-D-ribosyl)imidazole-4-carboxamide + (6S)-5,6,7,8-tetrahydrofolate [RHEA:22192]

Sub-pathway: N(1)-(5-phospho-D-ribosyl)glycinamide from 5-phospho-alpha-D-ribose 1-diphosphate
Step 1 of 2: amidophosphoribosyltransferase (EC 2.4.2.14). Genes: purF (BEN51_04360, A0A343JB29)
  5-phospho-beta-D-ribosylamine + L-glutamate + diphosphate = 5-phospho-alpha-D-ribose 1-diphosphate + L-glutamine + H2O [RHEA:14905]
Step 2 of 2: phosphoribosylamine--glycine ligase (EC 6.3.4.13). Genes: purD (BEN51_04380, A0A343JB32)
  5-phospho-beta-D-ribosylamine + glycine + ATP = N(1)-(5-phospho-beta-D-ribosyl)glycinamide + ADP + phosphate + H(+) [RHEA:17453]

Sub-pathway: N(2)-formyl-N(1)-(5-phospho-D-ribosyl)glycinamide from N(1)-(5-phospho-D-ribosyl)glycinamide (10-formyl THF route)
Step 1 of 1: phosphoribosylglycinamide formyltransferase 1 (EC 2.1.2.2). Genes: purN (BEN51_04370, A0A343JB31)
  N(1)-(5-phospho-beta-D-ribosyl)glycinamide + (6R)-10-formyltetrahydrofolate = N(2)-formyl-N(1)-(5-phospho-beta-D-ribosyl)glycinamide + (6S)-5,6,7,8-tetrahydrofolate + H(+) [RHEA:15053]

Sub-pathway: 5-amino-1-(5-phospho-D-ribosyl)imidazole from N(2)-formyl-N(1)-(5-phospho-D-ribosyl)glycinamide
Step 2 of 2: phosphoribosylformylglycinamidine cyclo-ligase (EC 6.3.3.1). Genes: purM (BEN51_04365, A0A343JB30)
  2-formamido-N(1)-(5-O-phospho-beta-D-ribosyl)acetamidine + ATP = 5-amino-1-(5-phospho-beta-D-ribosyl)imidazole + ADP + phosphate + H(+) [RHEA:23032]

Sub-pathway: 5-amino-1-(5-phospho-D-ribosyl)imidazole-4-carboxylate from 5-amino-1-(5-phospho-D-ribosyl)imidazole (N5-CAIR route)
Step 2 of 2: 5-(carboxyamino)imidazole ribonucleotide mutase (EC 5.4.99.18). Genes: purE (BEN51_04355, A0A343JB28)
  5-carboxyamino-1-(5-phospho-D-ribosyl)imidazole + H(+) = 5-amino-1-(5-phospho-D-ribosyl)imidazole-4-carboxylate [RHEA:13193]

Sub-pathway: 5-amino-1-(5-phospho-D-ribosyl)imidazole-4-carboxamide from 5-amino-1-(5-phospho-D-ribosyl)imidazole-4-carboxylate
Step 1 of 2: phosphoribosylaminoimidazolesuccinocarboxamide synthase (EC 6.3.2.6). Genes: purC (BEN51_04345, A0A343JB26)
  5-amino-1-(5-phospho-D-ribosyl)imidazole-4-carboxylate + L-aspartate + ATP = (2S)-2-[5-amino-1-(5-phospho-beta-D-ribosyl)imidazole-4-carboxamido]succinate + ADP + phosphate + 2 H(+) [RHEA:22628]
Step 2 of 2: adenylosuccinate lyase (EC 4.3.2.2). Genes: BEN51_05190 (A0A343JBH6)
  N(6)-(1,2-dicarboxyethyl)-AMP = fumarate + AMP [RHEA:16853]
  (2S)-2-[5-amino-1-(5-phospho-beta-D-ribosyl)imidazole-4-carboxamido]succinate = 5-amino-1-(5-phospho-beta-D-ribosyl)imidazole-4-carboxamide + fumarate [RHEA:23920]
